A KEGG organism pathway
Organism: Candidatus Rhodoluna planktonica (Prokaryotes > Bacteria > Actinomycetota > Rhodoluna)
The steps and any description are KEGG's general ones. This genome's genes are matched to them by orthology.

Reactions
* Phosphatidate => CDP-diacylglycerol. CTP + Phosphatidate <=> Diphosphate + CDP-diacylglycerol (R01799, EC 2.7.7.41). Catalysed by phosphatidate cytidylyltransferase: A4Z71_02425.
* 1,2-Diacyl-sn-glycerol => Phosphatidate. ATP + 1,2-Diacyl-sn-glycerol <=> ADP + Phosphatidate (R02240, EC 2.7.1.107). Catalysed by diacylglycerol kinase (ATP): A4Z71_05065.
* sn-Glycero-3-phosphocholine => sn-Glycerol 3-phosphate + Choline. sn-Glycero-3-phosphocholine + H2O <=> Choline + sn-Glycerol 3-phosphate (R01030, EC 3.1.4.46). Catalysed by glycerophosphoryl diester phosphodiesterase: A4Z71_03995, A4Z71_05690.
* sn-Glycerol 3-phosphate <=> Glycerone phosphate. sn-Glycerol 3-phosphate + NAD+ <=> Glycerone phosphate + NADH + H+ (R00842, EC 1.1.1.94). Catalysed by glycerol-3-phosphate dehydrogenase (NAD(P)+): A4Z71_05030.
* 1-Acyl-sn-glycerol 3-phosphate => Phosphatidate. Phosphatidate + CoA <=> 1-Acyl-sn-glycerol 3-phosphate + Acyl-CoA (R02241, EC 2.3.1.51). Catalysed by 1-acyl-sn-glycerol-3-phosphate acyltransferase: A4Z71_04220, A4Z71_05035.
* sn-Glycerol 3-phosphate <=> Glycerone phosphate. sn-Glycerol 3-phosphate + NADP+ <=> Glycerone phosphate + NADPH + H+ (R00844, EC 1.1.1.94). Catalysed by glycerol-3-phosphate dehydrogenase (NAD(P)+): A4Z71_05030.
* sn-Glycero-3-phosphoethanolamine => Ethanolamine + sn-Glycerol 3-phosphate. sn-Glycero-3-phosphoethanolamine + H2O <=> Ethanolamine + sn-Glycerol 3-phosphate (R01470, EC 3.1.4.46). Catalysed by glycerophosphoryl diester phosphodiesterase: A4Z71_03995, A4Z71_05690.
* CDP-diacylglycerol => Phosphatidylglycerophosphate. CDP-diacylglycerol + sn-Glycerol 3-phosphate <=> CMP + Phosphatidylglycerophosphate (R01801, EC 2.7.8.5). Catalysed by CDP-diacylglycerol---glycerol-3-phosphate 3-phosphatidyltransferase: A4Z71_04525.
* CDP-diacylglycerol + Phosphatidylglycerol => Cardiolipin. Phosphatidylglycerol + CDP-diacylglycerol <=> Cardiolipin + CMP (R02030, EC 2.7.8.41). Catalysed by cardiolipin synthase (CMP-forming): A4Z71_04270.

The pathway described above: Glycerophospholipid metabolism - Candidatus Rhodoluna planktonica
KEGG pathway rpla00564
Class: Metabolism > Lipid metabolism
